Pathway: Cornified envelope formation - Galdieria sulphuraria
KEGG pathway gsl04382
Organism: Galdieria sulphuraria (Eukaryotes > Plants > Red algae > Bangiophyceae)
Genes are placed on KEGG's reference pathway by orthology. The organism may not use every step.
Class: Organismal Systems > Development and regeneration

[Genes]
* Gasu_24950: serine palmitoyltransferase [K00654; EC 2.3.1.50]
* Gasu_30970: serine palmitoyltransferase [K00654; EC 2.3.1.50]
* Gasu_07380: 3-dehydrosphinganine reductase [K04708; EC 1.1.1.102]
* Gasu_32010: protein phosphatase [K04382; EC 3.1.3.16]
* Gasu_02730: protein phosphatase 2 (formerly 2A), regulatory subunit A [K03456]
* Gasu_44100: protein phosphatase 2 (formerly 2A), regulatory subunit B [K04354]
* Gasu_51600: protein phosphatase 2 (formerly 2A), regulatory subunit B'' [K11583]
* Gasu_59320: protein phosphatase 2 (formerly 2A), regulatory subunit B'' [K11583]
* Gasu_22620: protein phosphatase 2 (formerly 2A), regulatory subunit B' [K11584]
* Gasu_27210: protein phosphatase 2 (formerly 2A), regulatory subunit B' [K11584]
* Gasu_30120: protein phosphatase 2 (formerly 2A), regulatory subunit B' [K11584]
* Gasu_01320: bleomycin hydrolase [K01372; EC 3.4.22.40]
